Pyrimidine salvage in Phycicoccus endophyticus JCM 31784

Genome GCF_014395645.1 (Actinomycetota); 8 of 11 orthologous groups present.

- SsnA, Cytosine deaminase (COG0402; EC 3.5.4.1): H9L10_RS12395 (WP_166103022.1, 441 aa), H9L10_RS13205 (WP_166101169.1, 446 aa), H9L10_RS14025 (WP_166104211.1, 492 aa)
  cytosine + H2O + H(+) = uracil + NH4(+)
- Upp, Uracil phosphoribosyltransferase (COG0035; EC 2.4.2.9): H9L10_RS12040 (WP_166103179.1, 213 aa)
  UMP + diphosphate = 5-phospho-alpha-D-ribose 1-diphosphate + uracil
- PyrR, Uracil phosphoribosyltransferase (COG2065; EC 2.4.2.9): H9L10_RS05190 (WP_166098861.1, 186 aa)
  UMP + diphosphate = 5-phospho-alpha-D-ribose 1-diphosphate + uracil
- Udk, Uridine kinase (COG0572; EC 2.7.1.48): H9L10_RS02350 (WP_166103770.1, 212 aa), H9L10_RS05345 (WP_166098123.1, 191 aa)
  (1) uridine + ATP = UMP + ADP + H(+). (2) cytidine + ATP = CMP + ADP + H(+)
- DeoA, Thymidine phosphorylase (COG0213; EC 2.4.2.4): H9L10_RS02295 (WP_166103743.1, 435 aa)
  thymidine + phosphate = 2-deoxy-alpha-D-ribose 1-phosphate + thymine
- NrdA, Ribonucleotide reductase alpha subunit (COG0209; EC 1.17.4.1): H9L10_RS07470 (WP_166104381.1, 983 aa)
  a 2'-deoxyribonucleoside 5'-diphosphate + [thioredoxin]-disulfide + H2O = a ribonucleoside 5'-diphosphate + [thioredoxin]-dithiol
- Tdk, Thymidine kinase (COG1435; EC 2.7.1.21): H9L10_RS06700 (WP_166098713.1, 225 aa)
  thymidine + ATP = dTMP + ADP + H(+)
- URH1, Pyrimidine-specific ribonucleoside hydrolase (COG1957; EC 3.2.2.8): H9L10_RS01720 (WP_229661850.1, 329 aa), H9L10_RS14955 (WP_166099356.1, 314 aa)
  a pyrimidine ribonucleoside + H2O = a pyrimidine nucleobase + D-ribose
Not found in this genome: Cdd (COG0295), NrdB (COG0208), Udp (COG2820)
